Nitrogen metabolism in Acetobacter nitrogenifigens DSM 23921 LMG 23498
Subsystem of EMBL GEMs Acetobacter nitrogenifigens DSM 23921 LMG 23498, a genome-scale metabolic model of Acetobacter nitrogenifigens DSM 23921 LMG 23498. It holds 11 reactions and 11 genes.
The model file names no subsystems; reactions are grouped by the subsystem or pathway that their identifiers have in BiGG, VMH, KEGG or MetaCyc, so a group may be only a fragment of its pathway.

- Allantoin + H2O → Allantoate + H+ in the cytosol. Allantoinase (EC 3.5.2.5), encoded by WP_026396381.1 or WP_026396429.1 or WP_026397707.1 or WP_084440595.1.
- Cyanate + 3 H+ + Bicarbonate → 2 CO2 + Ammonium in the cytosol. Cyanate aminohydrolase (EC 4.2.1.104), encoded by WP_035376673.1.
- 2-Oxoglutarate + L-Glutamine + 2 H+ + 2 Reduced ferredoxin → 2 L-Glutamate + 2 Oxidized ferredoxin in the cytosol. L-glutamate ferredoxin oxidoreductase (EC 1.4.7.1), encoded by WP_026398669.1.
- CO2 + 5,10-Methylenetetrahydrofolate + NADH + Ammonium → Glycine + NAD+ + 5,6,7,8-Tetrahydrofolate in the cytosol. GLYCL 2 (EC 2.1.2.10), encoded by WP_026397562.1.
- CO2 + H2O ⇌ Carbonic acid in the cytosol. Carboxylic acid dissociation, encoded by WP_026396657.1.
- Menaquinol 8 [cytosol] + Nitrate [periplasm] → Menaquinone 8 [cytosol] + H2O [periplasm] + Nitrite [periplasm]. Nitrate reductase (Menaquinol-8) (periplasm) (EC 1.7.99.4), no gene assigned.
- 3 Menaquinol 8 [cytosol] + 2 H+ [periplasm] + Nitrite [periplasm] → 3 Menaquinone 8 [cytosol] + 2 H2O [periplasm] + Ammonium [periplasm]. Nitrite Reductase (Menaquinole-8, periplasm), no gene assigned.
- NADH + 2 Nitric oxide + 2 O2 → H+ + NAD+ + 2 Nitrate in the cytosol. Nitric oxide dioxygenase (EC 1.14.12.17), encoded by WP_026397735.1.
- 2 H+ + Nitrate + 2 Reduced ferredoxin → H2O + Nitrite + 2 Oxidized ferredoxin in the cytosol. Ferredoxin-nitrate reductase (EC 1.7.7.2), encoded by WP_026397964.1.
- NADPH + 2 Nitric oxide + 2 O2 → H+ + NADP+ + 2 Nitrate in the cytosol. Nitric oxide dioxygenase (EC 1.14.12.17), encoded by WP_026397735.1.
- 2 H+ + H2O + (-)-Ureidoglycolate → CO2 + Glyoxylate + 2 Ammonium in the cytosol. Ureidoglycolate hydrolase (EC 3.5.3.19), encoded by WP_026396382.1.